Vesicle trafficking > post-Golgi trafficking > vesicle tethering > RAB-GTPase activities > G-class RAB GTPase
Citrus clementina, MapMan bin assignment (PLAZA 5.0)

Identifier: 22.3.4.1.7
Parent bin: Vesicle trafficking > post-Golgi trafficking > vesicle tethering > RAB-GTPase activities

Genes assigned to this bin (4):
- LOC18035217 (ras-related protein Rab7)
- LOC18035833 (ras-related protein Rab7)
- LOC18040492 (ras-related protein Rab7)
- LOC18055725 (ras-related protein RABG3d)
